Organism: Planococcus salinus. Proteins placed by automatic annotation (unreviewed entries).

Member: thymidylate synthase (EC 2.1.1.45). Genes: thyA (EEX84_03185, A0A3M8PB67)
  dUMP + (6R)-5,10-methylene-5,6,7,8-tetrahydrofolate = 7,8-dihydrofolate + dTMP [RHEA:12104]

Pathway: dTTP biosynthesis (pyrimidine metabolism) in Planococcus salinus.
